Organism: Lotus japonicus. Proteins placed by automatic annotation (unreviewed entries).

Sub-pathway: agmatine from L-arginine
Step 1 of 1: arginine decarboxylase (EC 4.1.1.19). Genes: adc (Q70KF5)
  L-arginine + H(+) = agmatine + CO2 [RHEA:17641]

Pathway: agmatine biosynthesis (amine and polyamine biosynthesis) in Lotus japonicus.
